One subsystem of EMBL GEMs Rouxiella chamberiensis 130333, a genome-scale metabolic model of Rouxiella chamberiensis 130333: 12 reactions and 11 genes.
The model file names no subsystems; reactions are grouped by the subsystem or pathway that their identifiers have in BiGG, VMH, KEGG or MetaCyc, so a group may be only a fragment of its pathway.

- H2O + Two linked disacharide pentapeptide and tripeptide murein units (uncrosslinked, middle of chain) -> D-Alanine + Two linked disacharide tetrapeptide and tripeptide murein units (uncrosslinked, middle of chain) in the periplasm. Murein D,D-carboxypeptidase (murein5p3p) (periplasm) (EC 3.4.16.4), encoded by WP_045046146.1 or WP_045047925.1 or WP_045048026.1 or WP_045049009.1.
- H2O + Two linked disacharide tetrapeptide and tripeptide murein units (uncrosslinked, middle of chain) -> D-Alanine + Two linked disacharide tripeptide murein units (uncrosslinked, middle of chain) in the periplasm. Murein L,D-carboxypeptidase (murein4p3p) (periplasm) (EC 3.4.17.13), no gene assigned.
- 2 Undecaprenyl-diphospho-N-acetylmuramoyl-(N-acetylglucosamine)-L-ala-D-glu-meso-2,6-diaminopimeloyl-D-ala-D-ala [cytosol] -> 2 H+ [cytosol] + 2 Undecaprenyl diphosphate [cytosol] + Two linked disacharide pentapeptide murein units (uncrosslinked, middle of chain) [periplasm]. Murein polymerizing transglycosylase, encoded by WP_045048537.1 or WP_045048660.1 or WP_045049298.1 or (WP_045047035.1 and WP_045048537.1) or (WP_045047035.1 and WP_045048660.1) or (WP_045047035.1 and WP_045049298.1).
- Two linked disacharide pentapeptide murein units (uncrosslinked, middle of chain) -> D-Alanine + Two disacharide linked murein units, pentapeptide crosslinked tetrapeptide (A2pm->D-ala) (middle of chain) in the periplasm. Murein crosslinking transpeptidase 1A:(A2pm->D-ala) (periplasm), encoded by WP_045046149.1 or WP_045048484.1 or WP_045048537.1 or WP_045048660.1.
- H2O + Two disacharide linked murein units, pentapeptide crosslinked tetrapeptide (A2pm->D-ala) (middle of chain) -> D-Alanine + Two disacharide linked murein units, tetrapeptide corsslinked tetrapeptide (A2pm->D-ala) (middle of chain) in the periplasm. Murein D,D-carboxypeptidase (murein5px4p) (periplasm) (EC 3.4.16.4), encoded by WP_045046146.1 or WP_045047925.1 or WP_045048026.1 or WP_045049009.1.
- H2O + Two disacharide linked murein units, pentapeptide crosslinked tetrapeptide (A2pm->D-ala) (middle of chain) -> D-Alanyl-D-alanine + Two disacharide linked murein units, tripeptide crosslinked tetrapeptide (A2pm->D-ala) (middle of chain) in the periplasm. Murein L,D-carboxypeptidase (murein5px4p) (periplasm) (EC 3.4.17.13), no gene assigned.
- Two linked disacharide pentapeptide murein units (uncrosslinked, middle of chain) -> D-Alanyl-D-alanine + Two disacharide linked murein units, pentapeptide corsslinked tripeptide (A2pm->A2pm) (middle of chain) in the periplasm. Murein crosslinking transpeptidase 1B:(A2pm->A2pm) (periplasm), encoded by WP_045048537.1 or WP_045048660.1.
- H2O + Two linked disacharide pentapeptide murein units (uncrosslinked, middle of chain) -> D-Alanine + Two linked disacharide pentapeptide and tetrapeptide murein units (uncrosslinked, middle of chain) in the periplasm. Murein D,D-carboxypeptidase (murein5p5p) (periplasm) (EC 3.4.16.4), encoded by WP_045046146.1 or WP_045047925.1 or WP_045048026.1 or WP_045049009.1.
- H2O + Two linked disacharide pentapeptide and tetrapeptide murein units (uncrosslinked, middle of chain) -> D-Alanine + Two linked disacharide tetrapeptide murein units (uncrosslinked, middle of chain) in the periplasm. Murein D,D-carboxypeptidase (murein5p4p) (periplasm) (EC 3.4.16.4), encoded by WP_045046146.1 or WP_045047925.1 or WP_045048026.1 or WP_045049009.1.
- Undecaprenyl-diphospho-N-acetylmuramoyl-(N-acetylglucosamine)-L-ala-D-glu-meso-2,6-diaminopimeloyl-D-ala-D-ala [cytosol] + Two linked disacharide pentapeptide murein units (uncrosslinked, middle of chain) [periplasm] -> H+ [cytosol] + Undecaprenyl diphosphate [cytosol] + Three linked disacharide pentapeptide murein units (uncrosslinked, middle of chain) [periplasm]. Murein polymerizing transglycosylase 2 (three linked units), encoded by WP_045048369.1 or WP_045048537.1 or WP_045048660.1 or WP_045049298.1 or (WP_045047035.1 and WP_045048537.1) or (WP_045047035.1 and WP_045048660.1) or (WP_045047035.1 and WP_045049298.1).
- Three linked disacharide pentapeptide murein units (uncrosslinked, middle of chain) -> 2 D-Alanine + Three disacharide linked murein units (pentapeptide crosslinked tetrapeptide (A2pm->D-ala) tetrapeptide corsslinked tetrapeptide (A2pm->D-ala)) (middle of chain) in the periplasm. Murein crosslinking transpeptidase 1A:(A2pm->D-ala) (periplasm), encoded by WP_045046149.1 or WP_045048484.1 or WP_045048537.1 or WP_045048660.1.
- H2O + Three disacharide linked murein units (pentapeptide crosslinked tetrapeptide (A2pm->D-ala) tetrapeptide corsslinked tetrapeptide (A2pm->D-ala)) (middle of chain) -> D-Alanine + Three disacharide linked murein units (tetrapeptide crosslinked tetrapeptide (A2pm->D-ala) & tetrapeptide corsslinked tetrapeptide (A2pm->D-ala)) (middle of chain) in the periplasm. Murein D,D-carboxypeptidase (murein5px4px4p) (periplasm) (EC 3.4.16.4), encoded by WP_045046146.1 or WP_045047925.1 or WP_045048026.1 or WP_045049009.1.

Genes: WP_045046149.1, WP_045048484.1, WP_045048537.1, WP_045048660.1, WP_045046146.1, WP_045047925.1, WP_045048026.1, WP_045049009.1, WP_045049298.1, WP_045047035.1, WP_045048369.1

Subsystem: Murein Biosynthesis